One subsystem of EMBL GEMs Flavobacterium sasangense DSM 21067, a genome-scale metabolic model of Flavobacterium sasangense DSM 21067: 6 reactions and 5 genes.
The model file names no subsystems; reactions are grouped by the subsystem or pathway that their identifiers have in BiGG, VMH, KEGG or MetaCyc, so a group may be only a fragment of its pathway.

reaction | equation | compartment | EC | gene rule | PMID
Nicotinate-mononucleotide adenylyltransferase | ATP + Deamino-NAD+ + L-Glutamine + H2O => AMP + L-Glutamate + H+ + NAD+ + Diphosphate | cytosol | 6.3.5.1 | WP_026724231.1 | -
Nicotinamide ribonucleotide phosphohydrolase | H2O + NMN => Phosphate + N Ribosylnicotinamide C11H15N2O5 | cytosol | 3.1.3.5 | WP_026725287.1 or WP_026726596.1 | -
Purine nucleoside phosphorylase | Phosphate + N Ribosylnicotinamide C11H15N2O5 <=> H+ + Nicotinamide + Alpha-D-Ribose 1-phosphate | cytosol | 2.4.2.1 | WP_026724858.1 or WP_026726171.1 | -
Nucleotide phosphatase | H+ + Nicotinate + Alpha-D-Ribose 1-phosphate => Phosphate + Nicotinate D-ribonucleoside | cytosol | 2.4.2.1 | WP_026724858.1 | -
Nicotinate D-ribonucleotide synthase (ATP) | ATP + Nicotinate D-ribonucleoside => ADP + H+ + Nicotinate D-ribonucleotide | cytosol | 2.7.1.173 | WP_026726596.1 | -
5'-nucleotidase | H2O + Nicotinate D-ribonucleotide => Phosphate + Nicotinate D-ribonucleoside | cytosol | 3.1.3.5 | WP_026725287.1 or WP_026726596.1 | -

Subsystem: NAD Metabolism